A KEGG organism pathway
Organism: Pseudomonas fuscovaginae (Prokaryotes > Bacteria > other Gammaproteobacteria > Pseudomonas)
Projected from a reference pathway through KEGG orthologs, so not all of it need apply to this organism.
Only part of this genome's gene assignments is listed here.

Genes
- tag (NLK61_13215): DNA-3-methyladenine glycosylase I [K01246; EC 3.2.2.20]
- ligB (NLK61_15695): DNA ligase (NAD+) [K01972; EC 6.5.1.2]
- ligA (NLK61_22640): DNA ligase (NAD+) [K01972; EC 6.5.1.2]
- polA (NLK61_12880): DNA polymerase I [K02335; EC 2.7.7.7]
- mutY (NLK61_11705): A/G-specific adenine glycosylase [K03575; EC 3.2.2.31]
- ung (NLK61_07085): uracil-DNA glycosylase [K03648; EC 3.2.2.27]
- recJ (NLK61_07630): single-stranded-DNA-specific exonuclease [K07462; EC 3.1.-.-]
- mutM (NLK61_15330): formamidopyrimidine-DNA glycosylase [K10563; EC 3.2.2.23, 4.2.99.18]
- nth (NLK61_19370): endonuclease III [K10773; EC 3.2.2.-, 4.2.99.18]
- NLK61_08840: helix-turn-helix domain-containing protein [K13529; EC 3.2.2.21]

The pathway described above: Base excision repair - Pseudomonas fuscovaginae
KEGG pathway pfuv03410
Class: Genetic Information Processing > Replication and repair
